Carbapenem biosynthesis - Campylobacter corcagiensis
KEGG pathway ccor00332
Organism: Campylobacter corcagiensis (Prokaryotes > Bacteria > Campylobacterota > Campylobacter)
The steps and any description are KEGG's general ones. This genome's genes are matched to them by orthology.
Class: Metabolism > Biosynthesis of other secondary metabolites

Reactions:
L-Glutamate => L-Glutamyl 5-phosphate. ATP + L-Glutamate <=> ADP + L-Glutamyl 5-phosphate (R00239, EC 2.7.2.11). Catalysed by glutamate 5-kinase: proB (CCORG_1414).
L-Glutamyl 5-phosphate => L-Glutamate 5-semialdehyde. L-Glutamate 5-semialdehyde + Orthophosphate + NADP+ <=> L-Glutamyl 5-phosphate + NADPH + H+ (R03313, EC 1.2.1.41). Catalysed by glutamate-5-semialdehyde dehydrogenase: proA (CCORG_0628).
